Protein lipoylation via endogenous pathway in Guillardia theta CCMP2712

Class: Protein modification. Proteins placed by automatic annotation (unreviewed entries).

Sub-pathway: protein N(6)-(lipoyl)lysine from octanoyl-[acyl-carrier-protein]
Step 2 of 2: lipoyl synthase (EC 2.8.1.8). Genes: GUITHDRAFT_158225 (L1IZ71), GUITHDRAFT_83954 (L1K185)
  [[Fe-S] cluster scaffold protein carrying a second [4Fe-4S](2+) cluster] + N(6)-octanoyl-L-lysyl-[protein] + 2 oxidized [2Fe-2S]-[ferredoxin] + 2 S-adenosyl-L-methionine + 4 H(+) = [[Fe-S] cluster scaffold protein] + N(6)-[(R)-dihydrolipoyl]-L-lysyl-[protein] + 4 Fe(3+) + 2 hydrogen sulfide + 2 5'-deoxyadenosine + 2 L-methionine + 2 reduced [2Fe-2S]-[ferredoxin] [RHEA:16585]

Not placed at a step:
Other members. Genes: GUITHDRAFT_150540 (L1JW27)
